One subsystem of Hypericibacter-adhaerens (paromita98/RECONSTRUCTION-OF-GENOME-SCALE-METABOLIC-MODEL), a genome-scale metabolic model of Hypericibacter adhaerens: 3 reactions.

1. D-glucose-6-phosphate:NADP+ 1-oxidoreductase, EC 1.1.1.49
   NADP + D-glucose-6-phosphate ⇌ H+ + NADPH + 6-phospho-D-glucono-1-5-lactone  (cytosol)

2. beta-D-Glucose-6-phosphate:NADP+ 1-oxoreductase, EC 1.1.1.49
   NADP + beta-D-Glucose 6-phosphate ⇌ H+ + NADPH + 6-phospho-D-glucono-1-5-lactone  (cytosol)

3. D-glucose-6-phosphate:NADP+ 1-oxidoreductase, EC 1.1.1.49
   NADP + 6-O-phosphonato-alpha-D-glucopyranose ⇌ H+ + NADPH + 6-phospho-D-glucono-1-5-lactone  (cytosol)

Subsystem: pentose phosphate pathway (oxidative branch) I